L-histidine biosynthesis in Buttiauxella agrestis ATCC 33320

Class: Amino-acid biosynthesis. Proteins placed by automatic annotation (unreviewed entries).

Sub-pathway: L-histidine from 5-phospho-alpha-D-ribose 1-diphosphate
Step 1 of 9: ATP phosphoribosyltransferase (EC 2.4.2.17). Genes: hisG (GBAG_2584, A0A085GBJ1)
  1-(5-phospho-beta-D-ribosyl)-ATP + diphosphate = 5-phospho-alpha-D-ribose 1-diphosphate + ATP [RHEA:18473]
Step 3 of 9: phosphoribosyl-AMP cyclohydrolase (EC 3.5.4.19); phosphoribosyl-ATP diphosphatase (EC 3.6.1.31). Genes: hisE (GBAG_2591, A0A085GBJ8)
  1-(5-phospho-beta-D-ribosyl)-5'-AMP + H2O = 1-(5-phospho-beta-D-ribosyl)-5-[(5-phospho-beta-D-ribosylamino)methylideneamino]imidazole-4-carboxamide [RHEA:20049]
  1-(5-phospho-beta-D-ribosyl)-ATP + H2O = 1-(5-phospho-beta-D-ribosyl)-5'-AMP + diphosphate + H(+) [RHEA:22828]
Step 4 of 9: 1-(5-phosphoribosyl)-5-[(5-phosphoribosylamino)methylideneamino]imidazole-4-carboxamide isomerase (EC 5.3.1.16). Genes: hisA (GBAG_2589, A0A085GBJ6)
  1-(5-phospho-beta-D-ribosyl)-5-[(5-phospho-beta-D-ribosylamino)methylideneamino]imidazole-4-carboxamide = 5-[(5-phospho-1-deoxy-D-ribulos-1-ylimino)methylamino]-1-(5-phospho-beta-D-ribosyl)imidazole-4-carboxamide [RHEA:15469]
Step 5 of 9: imidazole glycerol-phosphate synthase (EC 4.3.2.10). Genes: hisF (GBAG_2590, A0A085GBJ7)
  5-[(5-phospho-1-deoxy-D-ribulos-1-ylimino)methylamino]-1-(5-phospho-beta-D-ribosyl)imidazole-4-carboxamide + L-glutamine = D-erythro-1-(imidazol-4-yl)glycerol 3-phosphate + 5-amino-1-(5-phospho-beta-D-ribosyl)imidazole-4-carboxamide + L-glutamate + H(+) [RHEA:24793]
Step 5 of 9: imidazole glycerol-phosphate synthase (EC 4.3.2.10); glutaminase (EC 3.5.1.2). Genes: hisH (GBAG_2588, A0A085GBJ5)
  5-[(5-phospho-1-deoxy-D-ribulos-1-ylimino)methylamino]-1-(5-phospho-beta-D-ribosyl)imidazole-4-carboxamide + L-glutamine = D-erythro-1-(imidazol-4-yl)glycerol 3-phosphate + 5-amino-1-(5-phospho-beta-D-ribosyl)imidazole-4-carboxamide + L-glutamate + H(+) [RHEA:24793]
  L-glutamine + H2O = L-glutamate + NH4(+) [RHEA:15889]
Step 6 of 9: imidazoleglycerol-phosphate dehydratase (EC 4.2.1.19); histidinol-phosphatase (EC 3.1.3.15). Genes: hisB (GBAG_2587, A0A085GBJ4)
  D-erythro-1-(imidazol-4-yl)glycerol 3-phosphate = 3-(imidazol-4-yl)-2-oxopropyl phosphate + H2O [RHEA:11040]
  L-histidinol phosphate + H2O = L-histidinol + phosphate [RHEA:14465]
Step 7 of 9: histidinol-phosphate transaminase (EC 2.6.1.9). Genes: hisC (GBAG_2586, A0A085GBJ3)
  L-histidinol phosphate + 2-oxoglutarate = 3-(imidazol-4-yl)-2-oxopropyl phosphate + L-glutamate [RHEA:23744]
Step 9 of 9: histidinol dehydrogenase (EC 1.1.1.23). Genes: hisD (GBAG_2585, A0A085GBJ2), GBAG_1630 (A0A085GFE9), GBAG_1635 (A0A085GFF4)
  L-histidinol + 2 NAD(+) + H2O = L-histidine + 2 NADH + 3 H(+) [RHEA:20641]
